Butanoate metabolism - Durio zibethinus (durian)
KEGG pathway dzi00650
Organism: Durio zibethinus (durian) (Eukaryotes > Plants > Eudicots > Mallow family)
The steps and any description are KEGG's general ones. This genome's genes are matched to them by orthology.
Class: Metabolism > Carbohydrate metabolism

GABA (gamma-Aminobutyrate) shunt (module M00027, complete in this genome)
1. L-Glutamate => 4-Aminobutanoate. L-Glutamate <=> 4-Aminobutanoate + CO2 (R00261, EC 4.1.1.15). Catalysed by glutamate decarboxylase: 111311613, 111288299, 111290919, 111281776, 111289498, 111318129.
2. 4-Aminobutanoate <=> Succinate semialdehyde. 4-Aminobutanoate + Pyruvate <=> Succinate semialdehyde + L-Alanine (R10178, EC 2.6.1.96). Catalysed by 4-aminobutyrate---pyruvate transaminase: POP2 (111305652), 111314578.
3. Succinate semialdehyde => Succinate. Succinate semialdehyde + NAD+ + H2O <=> Succinate + NADH + H+ (R00713, EC 1.2.1.24). Catalysed by succinate-semialdehyde dehydrogenase, mitochondrial: ALDH5F1 (111289102), 111276100.

Ketone body biosynthesis, acetyl-CoA => acetoacetate/3-hydroxybutyrate/acetone (module M00088, partly present)
1. Acetyl-CoA <=> Acetoacetyl-CoA. 2 Acetyl-CoA <=> CoA + Acetoacetyl-CoA (R00238, EC 2.3.1.9). Catalysed by acetyl-CoA C-acetyltransferase: 111305536, 111275290.
2. Acetoacetyl-CoA + Acetyl-CoA => (S)-3-Hydroxy-3-methylglutaryl-CoA. (S)-3-Hydroxy-3-methylglutaryl-CoA + CoA <=> Acetyl-CoA + H2O + Acetoacetyl-CoA (R01978, EC 2.3.3.10). Catalysed by hydroxymethylglutaryl-CoA synthase: 111277649, 111289405, 111306015.
3. (S)-3-Hydroxy-3-methylglutaryl-CoA => Acetoacetate + Acetyl-CoA. (S)-3-Hydroxy-3-methylglutaryl-CoA <=> Acetyl-CoA + Acetoacetate (R01360, EC 4.1.3.4). Catalysed by hydroxymethylglutaryl-CoA lyase: 111285991, 111301174, 111296234.
4. Acetoacetate <=> (R)-3-Hydroxybutanoate. Reaction R01361. No gene is listed for this step.
5. From the product of step 3: Acetoacetate => Acetone. Reaction R01366. No gene is listed for this step.

Further reactions
Pyruvate => (S)-2-Acetolactate. (S)-2-Acetolactate + CO2 <=> 2 Pyruvate (R00226, EC 2.2.1.6). Catalysed by acetolactate synthase I/II/III large subunit: 111279230, 111288306, 111307744, 111307745, 111302506; acetolactate synthase I/III small subunit: 111278013, 111307647.
Butanoic acid => Butanoyl-CoA. ATP + Butanoic acid + CoA <=> AMP + Diphosphate + Butanoyl-CoA (R01176, EC 6.2.1.2). Catalysed by acetate/butyrate---CoA ligase: AAE7 (111306910), 111279596.
Crotonoyl-CoA <=> (S)-3-Hydroxybutanoyl-CoA. (S)-3-Hydroxybutanoyl-CoA <=> Crotonoyl-CoA + H2O (R03026, EC 4.2.1.17). Catalysed by enoyl-CoA hydratase: ECHIA (111315584).
(S)-3-Hydroxybutanoyl-CoA <=> Acetoacetyl-CoA. (S)-3-Hydroxybutanoyl-CoA + NADP+ <=> Acetoacetyl-CoA + NADPH + H+ (R01976, EC 1.1.1.157). Catalysed by 3-hydroxybutyryl-CoA dehydrogenase: 111288261.
2-Oxoglutarate => 2-Hydroxyglutarate. 2-Hydroxyglutarate + FAD <=> 2-Oxoglutarate + FADH2 (R03534, EC 1.1.99.2). Catalysed by 2-hydroxyglutarate dehydrogenase: 111312149.
4-Hydroxybutanoic acid <=> Succinate semialdehyde. 4-Hydroxybutanoic acid + NADP+ <=> Succinate semialdehyde + H+ + NADPH (R09281, EC 1.1.1.-). Catalysed by glyoxylate/succinic semialdehyde reductase: 111281325, 111314477, 111305509.

Compounds on the reference map, across all species
Pyruvate; Acetyl-CoA; L-Glutamate; 2-Oxoglutarate; Succinate; Succinyl-CoA; Fumarate; Methanol; Butanoyl-CoA; Acetoacetate; Acetone; Succinate semialdehyde; Butanoic acid; Acetoacetyl-CoA; 4-Aminobutanoate; (S)-3-Hydroxy-3-methylglutaryl-CoA; (R)-Malate; Diacetyl; (R)-Acetoin; Crotonoyl-CoA; 4-Hydroxybutanoic acid; (R)-3-Hydroxybutanoate; (S)-3-Hydroxybutanoyl-CoA; Maleic acid; Butanal; (S)-Acetoin; Propan-2-ol; Vinylacetyl-CoA; Glutaconyl-1-CoA; Butanoylphosphate; 2-Hydroxyglutarate; (R,R)-Butane-2,3-diol; (S,S)-Butane-2,3-diol; 2-Hydroxyglutaryl-CoA; (R)-3-Hydroxybutanoyl-CoA; (R)-3-((R)-3-Hydroxybutanoyloxy)butanoate; (S)-2-Acetolactate; 1-Butanol; Poly-beta-hydroxybutyrate; 3-Butynoate; 3-Butyn-1-al; 3-Butyn-1-ol; 4-Hydroxybutyryl-CoA; Methyl acetate; meso-2,3-Butanediol; Propane; Butane

Modules complete in this genome
GABA (gamma-Aminobutyrate) shunt (M00027)

Related pathways
Glycolysis / Gluconeogenesis; Citrate cycle (TCA cycle); Alanine, aspartate and glutamate metabolism; Arginine and proline metabolism; Pyruvate metabolism; Vitamin B6 metabolism
